XMP biosynthesis via de novo pathway in Winogradskyella endarachnes

Class: Purine metabolism. Proteins placed by automatic annotation (unreviewed entries).

Sub-pathway: XMP from IMP
Step 1 of 1: IMP dehydrogenase (EC 1.1.1.205). Genes: guaB (GN138_15160, A0A6L6UBQ0)
  IMP + NAD(+) + H2O = XMP + NADH + H(+) [RHEA:11708]
